One subsystem of 16bestgem Pythium ultimum, a genome-scale metabolic model of Globisporangium ultimum: 3 reactions and 8 genes.

1. L-Aspartate-4-semialdehyde:NADP+ oxidoreductase (phosphorylating)
   NADP+ + L-aspartate 4-semialdehyde + phosphate <=> L-aspartyl-4-phosphate + NADPH + H+  (cytosol)
   Genes: PYU1_T008405

2. ATP:L-aspartate 4-phosphotransferase
   L-aspartate + ATP => L-aspartyl-4-phosphate + ADP  (cytosol)
   Genes: (PYU1_T004168) or (PYU1_T014089) or (PYU1_T014291) or (PYU1_T006084) or (PYU1_T000698) or (PYU1_T003089)

3. 6-deoxy-5-ketofructose 1-phosphate synthase
   methylglyoxal + β-D-fructofuranose 1,6-bisphosphate => D-glyceraldehyde 3-phosphate + 6-deoxy-5-ketofructose 1-phosphate  (cytosol)
   Genes: PYU1_T008528

Genes: PYU1_T008405, PYU1_T004168, PYU1_T014089, PYU1_T014291, PYU1_T006084, PYU1_T000698, PYU1_T003089, PYU1_T008528

Subsystem: 3-dehydroquinate biosynthesis II (archaea)